One subsystem of EMBL GEMs Mycobacterium haemophilum DSM 44634 ATCC 29548, a genome-scale metabolic model of Mycobacterium haemophilum DSM 44634 ATCC 29548: 14 reactions and 13 genes.
The model file names no subsystems; reactions are grouped by the subsystem or pathway that their identifiers have in BiGG, VMH, KEGG or MetaCyc, so a group may be only a fragment of its pathway.

- H+ + 2 Pyruvate => (S)-2-Acetolactate + CO2 in the cytosol. Acetolactate synthase (EC 2.2.1.6), encoded by (WP_047313064.1 and WP_054879266.1) or (WP_047313064.1 and WP_054879997.1) or (WP_047313064.1 and WP_054880371.1).
- (R)-2,3-Dihydroxy-3-methylbutanoate => 3-Methyl-2-oxobutanoate + H2O in the cytosol. Dihydroxy-acid dehydratase (2,3-dihydroxy-3-methylbutanoate) (EC 4.2.1.9), encoded by WP_047314994.1 or WP_054878935.1.
- 3-Methyl-2-oxobutanoate + Acetyl-CoA + H2O => 3-Carboxy-3-hydroxy-4-methylpentanoate + CoA + H+ in the cytosol. 2-isopropylmalate synthase (EC 2.3.3.13), encoded by WP_054879171.1.
- 2-Isopropylmaleate + H2O <=> 3-Carboxy-3-hydroxy-4-methylpentanoate in the cytosol. 2-isopropylmalate hydratase (EC 4.2.1.33), encoded by WP_047313052.1 and WP_047313053.1.
- 2-Oxoglutarate + L-Valine <=> 3-Methyl-2-oxobutanoate + L-Glutamate in the cytosol. Valine transaminase (EC 2.6.1.6), encoded by WP_054879821.1.
- 2-Oxoglutarate + L-Isoleucine <=> (S)-3-Methyl-2-oxopentanoate + L-Glutamate in the cytosol. Isoleucine transaminase (EC 2.6.1.42), encoded by WP_054879821.1.
- 2-Oxoglutarate + L-Leucine <=> 4-Methyl-2-oxopentanoate + L-Glutamate in the cytosol. Leucine transaminase (EC 2.6.1.67), encoded by WP_054879821.1.
- 3-Carboxy-2-hydroxy-4-methylpentanoate + NAD+ => 3-Carboxy-4-methyl-2-oxopentanoate + H+ + NADH in the cytosol. 3-isopropylmalate dehydrogenase (EC 1.1.1.85), encoded by WP_054880369.1.
- 3-Carboxy-4-methyl-2-oxopentanoate + H+ => 4-Methyl-2-oxopentanoate + CO2 in the cytosol. 2-Oxo-4-methyl-3-carboxypentanoate decarboxylation (EC 1.1.1.85), spontaneous (no gene).
- 3-Carboxy-2-hydroxy-4-methylpentanoate <=> 2-Isopropylmaleate + H2O in the cytosol. 3-isopropylmalate dehydratase (EC 4.2.1.33), encoded by WP_047313052.1 and WP_047313053.1.
- L-Threonine => 2-Oxobutanoate + Ammonium in the cytosol. L-threonine deaminase (EC 4.3.1.19), encoded by WP_054880085.1.
- 2-Oxobutanoate + H+ + Pyruvate => (S)-2-Aceto-2-hydroxybutanoate + CO2 in the cytosol. 2-aceto-2-hydroxybutanoate synthase (EC 2.2.1.6), no gene assigned.
- (S)-2-Aceto-2-hydroxybutanoate + H+ + NADPH <=> (R)-2,3-Dihydroxy-3-methylpentanoate + NADP+ in the cytosol. Ketol-acid reductoisomerase (2-Acetolactate) (EC 1.1.1.86), encoded by WP_047313063.1.
- (R)-2,3-Dihydroxy-3-methylpentanoate => (S)-3-Methyl-2-oxopentanoate + H2O in the cytosol. Dihydroxy-acid dehydratase (2,3-dihydroxy-3-methylpentanoate) (EC 4.2.1.9), encoded by WP_047314994.1.

Subsystem: Valine, leucine, and isoleucine metabolism